# PSME_00042195 targets (part 3 of 3)

Organism: Pseudotsuga menziesii
Source: PlantRegMap
Method: promoter scan with the factor's binding motif, no further support

Genes with the motif in their promoter, continued:
PSME_00038383, PSME_00038385, PSME_00038393, PSME_00038403, PSME_00038413, PSME_00038421, PSME_00038430, PSME_00038435, PSME_00038443, PSME_00038448, PSME_00038454, PSME_00038472, PSME_00038502, PSME_00038519, PSME_00038523, PSME_00038527, PSME_00038550, PSME_00038603, PSME_00038612, PSME_00038620, PSME_00038621, PSME_00038626, PSME_00038633, PSME_00038646, PSME_00038656,
PSME_00038662, PSME_00038663, PSME_00038665, PSME_00038668, PSME_00038704, PSME_00038711, PSME_00038746, PSME_00038747, PSME_00038754, PSME_00038811, PSME_00038816, PSME_00038817, PSME_00038860, PSME_00038861, PSME_00038871, PSME_00038878, PSME_00038889, PSME_00038890, PSME_00038940, PSME_00038945, PSME_00038948, PSME_00038974, PSME_00038976, PSME_00038982, PSME_00038988,
PSME_00039005, PSME_00039009, PSME_00039031, PSME_00039032, PSME_00039038, PSME_00039042, PSME_00039047, PSME_00039049, PSME_00039081, PSME_00039096, PSME_00039113, PSME_00039124, PSME_00039140, PSME_00039169, PSME_00039179, PSME_00039200, PSME_00039201, PSME_00039209, PSME_00039228, PSME_00039242, PSME_00039276, PSME_00039291, PSME_00039307, PSME_00039319, PSME_00039324,
PSME_00039331, PSME_00039332, PSME_00039351, PSME_00039359, PSME_00039360, PSME_00039383, PSME_00039388, PSME_00039394, PSME_00039411, PSME_00039418, PSME_00039423, PSME_00039428, PSME_00039429, PSME_00039430, PSME_00039440, PSME_00039441, PSME_00039447, PSME_00039448, PSME_00039456, PSME_00039460, PSME_00039463, PSME_00039469, PSME_00039497, PSME_00039508, PSME_00039522,
PSME_00039539, PSME_00039564, PSME_00039595, PSME_00039629, PSME_00039639, PSME_00039643, PSME_00039655, PSME_00039670, PSME_00039685, PSME_00039699, PSME_00039722, PSME_00039740, PSME_00039772, PSME_00039780, PSME_00039790, PSME_00039797, PSME_00039798, PSME_00039802, PSME_00039841, PSME_00039843, PSME_00039852, PSME_00039859, PSME_00039871, PSME_00039884, PSME_00039914,
PSME_00039919, PSME_00039938, PSME_00039957, PSME_00039963, PSME_00039967, PSME_00039971, PSME_00039978, PSME_00039982, PSME_00039997, PSME_00039998, PSME_00040012, PSME_00040022, PSME_00040033, PSME_00040037, PSME_00040040, PSME_00040074, PSME_00040090, PSME_00040100, PSME_00040128, PSME_00040133, PSME_00040138, PSME_00040147, PSME_00040157, PSME_00040181, PSME_00040183,
PSME_00040188, PSME_00040202, PSME_00040217, PSME_00040220, PSME_00040256, PSME_00040278, PSME_00040295, PSME_00040305, PSME_00040307, PSME_00040312, PSME_00040336, PSME_00040345, PSME_00040351, PSME_00040374, PSME_00040429, PSME_00040445, PSME_00040446, PSME_00040453, PSME_00040457, PSME_00040471, PSME_00040475, PSME_00040480, PSME_00040487, PSME_00040491, PSME_00040498,
PSME_00040520, PSME_00040524, PSME_00040526, PSME_00040533, PSME_00040547, PSME_00040554, PSME_00040559, PSME_00040583, PSME_00040588, PSME_00040589, PSME_00040591, PSME_00040595, PSME_00040596, PSME_00040609, PSME_00040617, PSME_00040624, PSME_00040634, PSME_00040668, PSME_00040672, PSME_00040676, PSME_00040680, PSME_00040689, PSME_00040707, PSME_00040709, PSME_00040714,
PSME_00040716, PSME_00040721, PSME_00040741, PSME_00040744, PSME_00040750, PSME_00040767, PSME_00040769, PSME_00040780, PSME_00040822, PSME_00040824, PSME_00040827, PSME_00040832, PSME_00040835, PSME_00040842, PSME_00040843, PSME_00040855, PSME_00040860, PSME_00040909, PSME_00040921, PSME_00040924, PSME_00040940, PSME_00040948, PSME_00040951, PSME_00040962, PSME_00040967,
PSME_00040977, PSME_00040984, PSME_00040987, PSME_00041006, PSME_00041007, PSME_00041015, PSME_00041035, PSME_00041038, PSME_00041057, PSME_00041067, PSME_00041097, PSME_00041103, PSME_00041140, PSME_00041159, PSME_00041187, PSME_00041191, PSME_00041205, PSME_00041217, PSME_00041219, PSME_00041225, PSME_00041231, PSME_00041238, PSME_00041241, PSME_00041252, PSME_00041258,
PSME_00041283, PSME_00041288, PSME_00041328, PSME_00041345, PSME_00041358, PSME_00041371, PSME_00041383, PSME_00041385, PSME_00041390, PSME_00041416, PSME_00041418, PSME_00041427, PSME_00041440, PSME_00041460, PSME_00041463, PSME_00041467, PSME_00041472, PSME_00041487, PSME_00041504, PSME_00041539, PSME_00041545, PSME_00041552, PSME_00041557, PSME_00041569, PSME_00041581,
PSME_00041582, PSME_00041585, PSME_00041593, PSME_00041598, PSME_00041616, PSME_00041620, PSME_00041621, PSME_00041631, PSME_00041635, PSME_00041641, PSME_00041663, PSME_00041675, PSME_00041686, PSME_00041689, PSME_00041700, PSME_00041716, PSME_00041720, PSME_00041724, PSME_00041778, PSME_00041780, PSME_00041783, PSME_00041809, PSME_00041838, PSME_00041848, PSME_00041849,
PSME_00041868, PSME_00041877, PSME_00041894, PSME_00041900, PSME_00041919, PSME_00041952, PSME_00041968, PSME_00041978, PSME_00042011, PSME_00042020, PSME_00042033, PSME_00042043, PSME_00042082, PSME_00042103, PSME_00042120, PSME_00042127, PSME_00042136, PSME_00042140, PSME_00042142, PSME_00042163, PSME_00042187, PSME_00042200, PSME_00042212, PSME_00042219, PSME_00042225,
PSME_00042232, PSME_00042238, PSME_00042245, PSME_00042249, PSME_00042251, PSME_00042263, PSME_00042269, PSME_00042276, PSME_00042280, PSME_00042307, PSME_00042313, PSME_00042317, PSME_00042323, PSME_00042332, PSME_00042349, PSME_00042375, PSME_00042380, PSME_00042385, PSME_00042400, PSME_00042406, PSME_00042412, PSME_00042425, PSME_00042451, PSME_00042474, PSME_00042508,
PSME_00042513, PSME_00042515, PSME_00042518, PSME_00042527, PSME_00042577, PSME_00042584, PSME_00042585, PSME_00042589, PSME_00042613, PSME_00042620, PSME_00042649, PSME_00042654, PSME_00042659, PSME_00042662, PSME_00042666, PSME_00042680, PSME_00042681, PSME_00042704, PSME_00042724, PSME_00042737, PSME_00042740, PSME_00042749, PSME_00042750, PSME_00042762, PSME_00042775,
PSME_00042785, PSME_00042796, PSME_00042803, PSME_00042807, PSME_00042846, PSME_00042858, PSME_00042859, PSME_00042900, PSME_00042910, PSME_00042915, PSME_00042916, PSME_00042938, PSME_00042939, PSME_00042950, PSME_00042952, PSME_00042957, PSME_00042962, PSME_00042970, PSME_00042975, PSME_00042977, PSME_00042981, PSME_00043008, PSME_00043059, PSME_00043078, PSME_00043091,
PSME_00043094, PSME_00043102, PSME_00043104, PSME_00043116, PSME_00043117, PSME_00043121, PSME_00043125, PSME_00043147, PSME_00043157, PSME_00043192, PSME_00043197, PSME_00043214, PSME_00043221, PSME_00043222, PSME_00043261, PSME_00043269, PSME_00043270, PSME_00043276, PSME_00043308, PSME_00043323, PSME_00043331, PSME_00043349, PSME_00043350, PSME_00043389, PSME_00043408,
PSME_00043415, PSME_00043417, PSME_00043425, PSME_00043429, PSME_00043430, PSME_00043431, PSME_00043448, PSME_00043475, PSME_00043476, PSME_00043529, PSME_00043543, PSME_00043561, PSME_00043562, PSME_00043567, PSME_00043579, PSME_00043584, PSME_00043585, PSME_00043592, PSME_00043598, PSME_00043599, PSME_00043615, PSME_00043618, PSME_00043620, PSME_00043634, PSME_00043711,
PSME_00043713, PSME_00043733, PSME_00043748, PSME_00043759, PSME_00043768, PSME_00043795, PSME_00043804, PSME_00043819, PSME_00043832, PSME_00043836, PSME_00043839, PSME_00043846, PSME_00043850, PSME_00043856, PSME_00043868, PSME_00043893, PSME_00043907, PSME_00043931, PSME_00043940, PSME_00043950, PSME_00043965, PSME_00043992, PSME_00043997, PSME_00044028, PSME_00044039,
PSME_00044044, PSME_00044056, PSME_00044069, PSME_00044081, PSME_00044113, PSME_00044120, PSME_00044128, PSME_00044138, PSME_00044143, PSME_00044146, PSME_00044162, PSME_00044177, PSME_00044191, PSME_00044219, PSME_00044244, PSME_00044264, PSME_00044280, PSME_00044282, PSME_00044305, PSME_00044359, PSME_00044362, PSME_00044364, PSME_00044381, PSME_00044424, PSME_00044440,
PSME_00044444, PSME_00044457, PSME_00044463, PSME_00044464, PSME_00044480, PSME_00044482, PSME_00044491, PSME_00044524, PSME_00044530, PSME_00044532, PSME_00044538, PSME_00044540, PSME_00044570, PSME_00044601, PSME_00044621, PSME_00044637, PSME_00044639, PSME_00044644, PSME_00044656, PSME_00044664, PSME_00044673, PSME_00044679, PSME_00044681, PSME_00044706, PSME_00044717,
PSME_00044743, PSME_00044744, PSME_00044746, PSME_00044750, PSME_00044788, PSME_00044791, PSME_00044798, PSME_00044807, PSME_00044820, PSME_00044823, PSME_00044829, PSME_00044846, PSME_00044851, PSME_00044857, PSME_00044865, PSME_00044874, PSME_00044875, PSME_00044910, PSME_00044913, PSME_00044917, PSME_00044918, PSME_00044924, PSME_00044944, PSME_00044962, PSME_00045003,
PSME_00045006, PSME_00045018, PSME_00045040, PSME_00045047, PSME_00045069, PSME_00045091, PSME_00045092, PSME_00045096, PSME_00045104, PSME_00045108, PSME_00045131, PSME_00045134, PSME_00045143, PSME_00045147, PSME_00045155, PSME_00045157, PSME_00045169, PSME_00045170, PSME_00045180, PSME_00045184, PSME_00045188, PSME_00045193, PSME_00045195, PSME_00045209, PSME_00045210,
PSME_00045282, PSME_00045288, PSME_00045316, PSME_00045320, PSME_00045329, PSME_00045338, PSME_00045344, PSME_00045369, PSME_00045370, PSME_00045385, PSME_00045391, PSME_00045421, PSME_00045434, PSME_00045435, PSME_00045436, PSME_00045465, PSME_00045476, PSME_00045486, PSME_00045491, PSME_00045532, PSME_00045538, PSME_00045540, PSME_00045544, PSME_00045554, PSME_00045556,
PSME_00045564, PSME_00045575, PSME_00045607, PSME_00045618, PSME_00045630, PSME_00045631, PSME_00045635, PSME_00045644, PSME_00045650, PSME_00045656, PSME_00045670, PSME_00045671, PSME_00045680, PSME_00045702, PSME_00045704, PSME_00045724, PSME_00045726, PSME_00045731, PSME_00045738, PSME_00045752, PSME_00045816, PSME_00045833, PSME_00045839, PSME_00045841, PSME_00045864,
PSME_00045884, PSME_00045885, PSME_00045887, PSME_00045892, PSME_00045893, PSME_00045894, PSME_00045898, PSME_00045902, PSME_00045903, PSME_00045911, PSME_00045914, PSME_00045924, PSME_00045934, PSME_00045957, PSME_00045983, PSME_00045984, PSME_00046004, PSME_00046005, PSME_00046010, PSME_00046023, PSME_00046047, PSME_00046054, PSME_00046063, PSME_00046079, PSME_00046081,
PSME_00046100, PSME_00046104, PSME_00046107, PSME_00046127, PSME_00046143, PSME_00046151, PSME_00046153, PSME_00046166, PSME_00046167, PSME_00046193, PSME_00046198, PSME_00046210, PSME_00046213, PSME_00046238, PSME_00046247, PSME_00046251, PSME_00046267, PSME_00046268, PSME_00046282, PSME_00046308, PSME_00046314, PSME_00046318, PSME_00046351, PSME_00046363, PSME_00046366,
PSME_00046367, PSME_00046388, PSME_00046391, PSME_00046400, PSME_00046404, PSME_00046405, PSME_00046410, PSME_00046413, PSME_00046417, PSME_00046418, PSME_00046419, PSME_00046427, PSME_00046432, PSME_00046448, PSME_00046452, PSME_00046460, PSME_00046494, PSME_00046511, PSME_00046521, PSME_00046522, PSME_00046533, PSME_00046549, PSME_00046551, PSME_00046567, PSME_00046587,
PSME_00046629, PSME_00046645, PSME_00046660, PSME_00046664, PSME_00046665, PSME_00046681, PSME_00046702, PSME_00046717, PSME_00046718, PSME_00046725, PSME_00046726, PSME_00046730, PSME_00046734, PSME_00046752, PSME_00046753, PSME_00046765, PSME_00046766, PSME_00046794, PSME_00046795, PSME_00046797, PSME_00046831, PSME_00046845, PSME_00046874, PSME_00046905, PSME_00046934,
PSME_00046938, PSME_00046948, PSME_00046951, PSME_00046955, PSME_00046978, PSME_00046983, PSME_00046984, PSME_00046991, PSME_00047008, PSME_00047013, PSME_00047021, PSME_00047026, PSME_00047027, PSME_00047028, PSME_00047049, PSME_00047066, PSME_00047069, PSME_00047083, PSME_00047090, PSME_00047095, PSME_00047103, PSME_00047109, PSME_00047141, PSME_00047154, PSME_00047190,
PSME_00047205, PSME_00047209, PSME_00047223, PSME_00047229, PSME_00047234, PSME_00047239, PSME_00047240, PSME_00047252, PSME_00047253, PSME_00047272, PSME_00047278, PSME_00047281, PSME_00047308, PSME_00047309, PSME_00047310, PSME_00047318, PSME_00047319, PSME_00047326, PSME_00047341, PSME_00047342, PSME_00047356, PSME_00047381, PSME_00047385, PSME_00047395, PSME_00047396,
PSME_00047423, PSME_00047427, PSME_00047439, PSME_00047446, PSME_00047472, PSME_00047496, PSME_00047500, PSME_00047521, PSME_00047538, PSME_00047558, PSME_00047567, PSME_00047579, PSME_00047606, PSME_00047610, PSME_00047616, PSME_00047643, PSME_00047657, PSME_00047665, PSME_00047676, PSME_00047679, PSME_00047682, PSME_00047686, PSME_00047691, PSME_00047704, PSME_00047709,
PSME_00047721, PSME_00047731, PSME_00047734, PSME_00047755, PSME_00047757, PSME_00047768, PSME_00047789, PSME_00047804, PSME_00047821, PSME_00047831, PSME_00047834, PSME_00047856, PSME_00047862, PSME_00047870, PSME_00047876, PSME_00047883, PSME_00047887, PSME_00047913, PSME_00047919, PSME_00047920, PSME_00047955, PSME_00047957, PSME_00047958, PSME_00047973, PSME_00047994,
PSME_00048001, PSME_00048006, PSME_00048036, PSME_00048045, PSME_00048056, PSME_00048064, PSME_00048065, PSME_00048066, PSME_00048068, PSME_00048073, PSME_00048081, PSME_00048088, PSME_00048089, PSME_00048105, PSME_00048108, PSME_00048111, PSME_00048124, PSME_00048127, PSME_00048156, PSME_00048164, PSME_00048169, PSME_00048178, PSME_00048184, PSME_00048194, PSME_00048208,
PSME_00048227, PSME_00048260, PSME_00048264, PSME_00048278, PSME_00048291, PSME_00048302, PSME_00048354, PSME_00048359, PSME_00048366, PSME_00048368, PSME_00048380, PSME_00048384, PSME_00048396, PSME_00048397, PSME_00048426, PSME_00048455, PSME_00048461, PSME_00048468, PSME_00048476, PSME_00048483, PSME_00048484, PSME_00048508, PSME_00048515, PSME_00048525, PSME_00048540,
PSME_00048552, PSME_00048568, PSME_00048576, PSME_00048584, PSME_00048593, PSME_00048596, PSME_00048643, PSME_00048648, PSME_00048666, PSME_00048680, PSME_00048687, PSME_00048690, PSME_00048693, PSME_00048701, PSME_00048727, PSME_00048736, PSME_00048737, PSME_00048756, PSME_00048767, PSME_00048770, PSME_00048786, PSME_00048791, PSME_00048796, PSME_00048798, PSME_00048804,
PSME_00048821, PSME_00048835, PSME_00048855, PSME_00048870, PSME_00048871, PSME_00048872, PSME_00048886, PSME_00048889, PSME_00048899, PSME_00048910, PSME_00048913, PSME_00048931, PSME_00048956, PSME_00048959, PSME_00048990, PSME_00049011, PSME_00049019, PSME_00049030, PSME_00049044, PSME_00049058, PSME_00049061, PSME_00049069, PSME_00049079, PSME_00049108, PSME_00049117,
PSME_00049168, PSME_00049172, PSME_00049188, PSME_00049206, PSME_00049217, PSME_00049245, PSME_00049246, PSME_00049247, PSME_00049254, PSME_00049278, PSME_00049279, PSME_00049282, PSME_00049293, PSME_00049296, PSME_00049299, PSME_00049303, PSME_00049305, PSME_00049306, PSME_00049311, PSME_00049315, PSME_00049325, PSME_00049349, PSME_00049367, PSME_00049373, PSME_00049384,
PSME_00049406, PSME_00049414, PSME_00049420, PSME_00049434, PSME_00049435, PSME_00049436, PSME_00049442, PSME_00049446, PSME_00049457, PSME_00049459, PSME_00049464, PSME_00049484, PSME_00049485, PSME_00049486, PSME_00049513, PSME_00049522, PSME_00049523, PSME_00049530, PSME_00049562, PSME_00049596, PSME_00049599, PSME_00049604, PSME_00049606, PSME_00049617, PSME_00049635,
PSME_00049653, PSME_00049660, PSME_00049662, PSME_00049706, PSME_00049713, PSME_00049714, PSME_00049719, PSME_00049720, PSME_00049737, PSME_00049738, PSME_00049747, PSME_00049750, PSME_00049754, PSME_00049756, PSME_00049757, PSME_00049758, PSME_00049783, PSME_00049806, PSME_00049812, PSME_00049830, PSME_00049839, PSME_00049849, PSME_00049865, PSME_00049867, PSME_00049879,
PSME_00049880, PSME_00049886, PSME_00049894, PSME_00049906, PSME_00049911, PSME_00049918, PSME_00049933, PSME_00049971, PSME_00049981, PSME_00049986, PSME_00049987, PSME_00049992, PSME_00049998, PSME_00050001, PSME_00050023, PSME_00050028, PSME_00050042, PSME_00050056, PSME_00050066, PSME_00050078, PSME_00050097, PSME_00050103, PSME_00050104, PSME_00050116, PSME_00050136,
PSME_00050150, PSME_00050165, PSME_00050174, PSME_00050229, PSME_00050235, PSME_00050241, PSME_00050252, PSME_00050289, PSME_00050317, PSME_00050341, PSME_00050343, PSME_00050381, PSME_00050397, PSME_00050420, PSME_00050427, PSME_00050432, PSME_00050440, PSME_00050454, PSME_00050456, PSME_00050462, PSME_00050480, PSME_00050508, PSME_00050516, PSME_00050531, PSME_00050540,
PSME_00050542, PSME_00050547, PSME_00050548, PSME_00050552, PSME_00050554, PSME_00050559, PSME_00050560, PSME_00050564, PSME_00050569, PSME_00050573, PSME_00050586, PSME_00050590, PSME_00050600, PSME_00050608, PSME_00050636, PSME_00050641, PSME_00050669, PSME_00050680, PSME_00050699, PSME_00050701, PSME_00050718, PSME_00050720, PSME_00050750, PSME_00050760, PSME_00050761,
PSME_00050788, PSME_00050798, PSME_00050811, PSME_00050812, PSME_00050824, PSME_00050825, PSME_00050842, PSME_00050849, PSME_00050858, PSME_00050880, PSME_00050904, PSME_00050924, PSME_00050926, PSME_00050943, PSME_00050955, PSME_00050956, PSME_00050963, PSME_00050973, PSME_00050974, PSME_00050978, PSME_00051006, PSME_00051014, PSME_00051023, PSME_00051025, PSME_00051031,
PSME_00051039, PSME_00051061, PSME_00051062, PSME_00051063, PSME_00051089, PSME_00051099, PSME_00051112, PSME_00051132, PSME_00051142, PSME_00051152, PSME_00051174, PSME_00051182, PSME_00051209, PSME_00051222, PSME_00051252, PSME_00051257, PSME_00051269, PSME_00051279, PSME_00051290, PSME_00051293, PSME_00051302, PSME_00051310, PSME_00051327, PSME_00051340, PSME_00051343,
PSME_00051348, PSME_00051349, PSME_00051358, PSME_00051360, PSME_00051365, PSME_00051384, PSME_00051385, PSME_00051391, PSME_00051413, PSME_00051416, PSME_00051420, PSME_00051430, PSME_00051431, PSME_00051439, PSME_00051470, PSME_00051482, PSME_00051484, PSME_00051488, PSME_00051524, PSME_00051538, PSME_00051541, PSME_00051542, PSME_00051554, PSME_00051562, PSME_00051566,
PSME_00051569, PSME_00051573, PSME_00051575, PSME_00051586, PSME_00051588, PSME_00051601, PSME_00051613, PSME_00051617, PSME_00051624, PSME_00051627, PSME_00051671, PSME_00051685, PSME_00051703, PSME_00051710, PSME_00051716, PSME_00051757, PSME_00051762, PSME_00051767, PSME_00051781, PSME_00051822, PSME_00051828, PSME_00051838, PSME_00051846, PSME_00051851, PSME_00051854,
PSME_00051855, PSME_00051884, PSME_00051908, PSME_00051910, PSME_00051913, PSME_00051915, PSME_00051916, PSME_00051920, PSME_00051923, PSME_00051924, PSME_00051952, PSME_00051962, PSME_00051963, PSME_00051984, PSME_00051996, PSME_00052030, PSME_00052040, PSME_00052050, PSME_00052051, PSME_00052054, PSME_00052060, PSME_00052068, PSME_00052079, PSME_00052083, PSME_00052093,
PSME_00052106, PSME_00052107, PSME_00052124, PSME_00052125, PSME_00052137, PSME_00052144, PSME_00052152, PSME_00052166, PSME_00052196, PSME_00052197, PSME_00052198, PSME_00052199, PSME_00052210, PSME_00052213, PSME_00052219, PSME_00052234, PSME_00052238, PSME_00052239, PSME_00052252, PSME_00052253, PSME_00052254, PSME_00052276, PSME_00052286, PSME_00052297, PSME_00052299,
PSME_00052305, PSME_00052308, PSME_00052314, PSME_00052330, PSME_00052350, PSME_00052357, PSME_00052376, PSME_00052381, PSME_00052382, PSME_00052396, PSME_00052404, PSME_00052420, PSME_00052428, PSME_00052429, PSME_00052440, PSME_00052452, PSME_00052466, PSME_00052470, PSME_00052489, PSME_00052491, PSME_00052502, PSME_00052511, PSME_00052514, PSME_00052517, PSME_00052519,
PSME_00052525, PSME_00052533, PSME_00052536, PSME_00052538, PSME_00052550, PSME_00052561, PSME_00052587, PSME_00052606, PSME_00052624, PSME_00052633, PSME_00052642, PSME_00052675, PSME_00052680, PSME_00052687, PSME_00052690, PSME_00052693, PSME_00052696, PSME_00052698, PSME_00052702, PSME_00052703, PSME_00052710, PSME_00052722, PSME_00052725, PSME_00052732, PSME_00052750,
PSME_00052762, PSME_00052771, PSME_00052781, PSME_00052824, PSME_00052826, PSME_00052833, PSME_00052855, PSME_00052856, PSME_00052900, PSME_00052907, PSME_00052911, PSME_00052942, PSME_00052954, PSME_00052965, PSME_00052970, PSME_00052987, PSME_00052992, PSME_00053027, PSME_00053050, PSME_00053056, PSME_00053095, PSME_00053119, PSME_00053133, PSME_00053155, PSME_00053160,
PSME_00053178, PSME_00053193, PSME_00053194, PSME_00053196, PSME_00053213, PSME_00053222, PSME_00053226, PSME_00053238, PSME_00053242, PSME_00053277, PSME_00053281, PSME_00053291, PSME_00053297, PSME_00053299, PSME_00053310, PSME_00053318, PSME_00053320, PSME_00053325, PSME_00053334, PSME_00053346, PSME_00053352, PSME_00053369, PSME_00053374, PSME_00053376, PSME_00053377,
PSME_00053378, PSME_00053385, PSME_00053387, PSME_00053391, PSME_00053396, PSME_00053400, PSME_00053415, PSME_00053418, PSME_00053421, PSME_00053429, PSME_00053433, PSME_00053441, PSME_00053448, PSME_00053455, PSME_00053459, PSME_00053511, PSME_00053524, PSME_00053528, PSME_00053532, PSME_00053553, PSME_00053559, PSME_00053578, PSME_00053581, PSME_00053584, PSME_00053601,
PSME_00053606, PSME_00053618, PSME_00053621, PSME_00053654, PSME_00053662, PSME_00053670, PSME_00053676, PSME_00053678, PSME_00053694, PSME_00053698, PSME_00053711, PSME_00053733, PSME_00053747, PSME_00053750, PSME_00053758, PSME_00053777, PSME_00053781, PSME_00053790, PSME_00053794, PSME_00053800, PSME_00053806, PSME_00053827, PSME_00053832, PSME_00053834, PSME_00053838,
PSME_00053839, PSME_00053855, PSME_00053870, PSME_00053871, PSME_00053872, PSME_00053873, PSME_00053877, PSME_00053879, PSME_00053880, PSME_00053883, PSME_00053910, PSME_00053911, PSME_00053912, PSME_00053917, PSME_00053920, PSME_00053926, PSME_00053937, PSME_00053940, PSME_00053944, PSME_00053958, PSME_00053962, PSME_00053968, PSME_00053976, PSME_00053983, PSME_00053984,
PSME_00053995, PSME_00054007, PSME_00054015, PSME_00054031, PSME_00054050, PSME_00054056, PSME_00054062, PSME_00054070, PSME_00054074, PSME_00054080, PSME_00054089, PSME_00054093, PSME_00054094, PSME_00054111, PSME_00054114, PSME_00054118, PSME_00054131, PSME_00054145, PSME_00054153, PSME_00054161, PSME_00054163, PSME_00054165, PSME_00054169, PSME_00054179, PSME_00054189,
PSME_00054190, PSME_00054194, PSME_00054236, PSME_00054250, PSME_00054259, PSME_00054273, PSME_00054284, PSME_00054298, PSME_00054301, PSME_00054310, PSME_00054316, PSME_00054320, PSME_00054325, PSME_00054337, PSME_00054358, PSME_00054363, PSME_00054367, PSME_00054368, PSME_00054372, PSME_00054383, PSME_00054388, PSME_00054397, PSME_00054404, PSME_00054411, PSME_00054434,
PSME_00054436, PSME_00054453, PSME_00054456, PSME_00054491, PSME_00054506, PSME_00054507, PSME_00054511, PSME_00054517, PSME_00054522, PSME_00054524, PSME_00054529, PSME_00054532, PSME_00054537, PSME_00054544, PSME_00054551, PSME_00054557, PSME_00054561, PSME_00054573, PSME_00054587, PSME_00054597, PSME_00054603, PSME_00054613, PSME_00054616, PSME_00054629, PSME_00054644,
PSME_00054646, PSME_00054647, PSME_00054663, PSME_00054669, PSME_00054705, PSME_00054707, PSME_00054716, PSME_00054718, PSME_00054720, PSME_00054731, PSME_00054736, PSME_00054738, PSME_00054740, PSME_00054756, PSME_00054759, PSME_00054774, PSME_00054776, PSME_00054777, PSME_00054786, PSME_00054792, PSME_00054802, PSME_00054805, PSME_00054809, PSME_00054820, PSME_00054829,
PSME_00054848, PSME_00054872, PSME_00054876, PSME_00054900, PSME_00054909, PSME_00054910, PSME_00054921, PSME_00054925, PSME_00054938, PSME_00054945, PSME_00054960, PSME_00054962, PSME_00054970, PSME_00054971, PSME_00054991, PSME_00054994, PSME_00055011, PSME_00055028, PSME_00055030, PSME_00055039, PSME_00055056, PSME_00055059, PSME_00055068, PSME_00055072, PSME_00055085,
PSME_00055088, PSME_00055097, PSME_00055100, PSME_00055111, PSME_00055138, PSME_00055150, PSME_00055162, PSME_00055165, PSME_00055172, PSME_00055185, PSME_00055212, PSME_00055221, PSME_00055241, PSME_00055251, PSME_00055275, PSME_00055296, PSME_00055315, PSME_00055331, PSME_00055345, PSME_00055347, PSME_00055354, PSME_00055361, PSME_00055367, PSME_00055369, PSME_00055370,
PSME_00055373, PSME_00055379, PSME_00055380, PSME_00055385, PSME_00055387, PSME_00055391, PSME_00055405, PSME_00055408, PSME_00055414, PSME_00055423, PSME_00055442, PSME_00055454, PSME_00055457, PSME_00055468, PSME_00055470, PSME_00055476, PSME_00055480, PSME_00055481, PSME_00055484, PSME_00055489, PSME_00055490, PSME_00055525, PSME_00055529, PSME_00055539, PSME_00055552,
PSME_00055559, PSME_00055565, PSME_00055566, PSME_00055573, PSME_00055580, PSME_00055582, PSME_00055597, PSME_00055604, PSME_00055608, PSME_00055610, PSME_00055612, PSME_00055621, PSME_00055623, PSME_00055627, PSME_00055628, PSME_00055630, PSME_00055632, PSME_00055643, PSME_00055673, PSME_00055704, PSME_00055715, PSME_00055716, PSME_00055717, PSME_00055718, PSME_00055726,
PSME_00055731, PSME_00055755, PSME_00055756, PSME_00055757, PSME_00055762, PSME_00055764, PSME_00055769, PSME_00055787, PSME_00055823, PSME_00055839, PSME_00055899, PSME_00055903, PSME_00055918, PSME_00055932, PSME_00055936, PSME_00055950, PSME_00055955, PSME_00055959, PSME_00055974, PSME_00055976, PSME_00055998, PSME_00056001, PSME_00056012, PSME_00056022, PSME_00056023,
PSME_00056024, PSME_00056043, PSME_00056046, PSME_00056069, PSME_00056070, PSME_00056075, PSME_00056076, PSME_00056099, PSME_00056118, PSME_00056119, PSME_00056126, PSME_00056145, PSME_00056151, PSME_00056158, PSME_00056165, PSME_00056175, PSME_00056181, PSME_00056185, PSME_00056200, PSME_00056225, PSME_00056240, PSME_00056243, PSME_00056244, PSME_00056253, PSME_00056256,
PSME_00056257, PSME_00056266, PSME_00056281, PSME_00056283, PSME_00056310, PSME_00056336, PSME_00056338, PSME_00056342, PSME_00056343, PSME_00056354, PSME_00056357, PSME_00056358, PSME_00056359, PSME_00056366, PSME_00056426, PSME_00056452, PSME_00056459, PSME_00056462, PSME_00056469, PSME_00056504, PSME_00056513, PSME_00056524, PSME_00056533, PSME_00056545, PSME_00056551,
PSME_00056558, PSME_00056560, PSME_00056565, PSME_00056567, PSME_00056578, PSME_00056591, PSME_00056596, PSME_00056608, PSME_00056618, PSME_00056622, PSME_00056628, PSME_00056633, PSME_00056636, PSME_00056647, PSME_00056656, PSME_00056662, PSME_00056689, PSME_00056705, PSME_00056708, PSME_00056715, PSME_00056716, PSME_00056736, PSME_00056737, PSME_00056738, PSME_00056739,
PSME_00056755, PSME_00056756, PSME_00056761, PSME_00056763, PSME_00056769, PSME_00056770, PSME_00056783, PSME_00056795, PSME_00056798, PSME_00056799, PSME_00056823, PSME_00056855, PSME_00056857, PSME_00056865, PSME_00056879, PSME_00056901, PSME_00056910, PSME_00056916, PSME_00056920, PSME_00056922, PSME_00056926, PSME_00056928, PSME_00056935, PSME_00056952, PSME_00056953,
PSME_00056964, PSME_00056967, PSME_00056984, PSME_00056985, PSME_00056994, PSME_00057011, PSME_00057017, PSME_00057020, PSME_00057032, PSME_00057033, PSME_00057055, PSME_00057058, PSME_00057080, PSME_00057087, PSME_00057096, PSME_00057112, PSME_00057125, PSME_00057139, PSME_00057140, PSME_00057187, PSME_00057198, PSME_00057210, PSME_00057261
